Organism: Macaca fascicularis. Proteins placed by automatic annotation (unreviewed entries).

Member: very-long-chain 3-oxoacyl-CoA synthase (EC 2.3.1.199). Genes: ELOVL3 (G7PDU3), ELOVL2 (A0A2K5U2R8)
  a very-long-chain acyl-CoA + malonyl-CoA + H(+) = a very-long-chain 3-oxoacyl-CoA + CO2 + CoA [RHEA:32727]
Member: acyl-CoA (8-3)-desaturase (EC 1.14.19.44). Genes: ENSMFAG00000037025.2 (A0A2K5W4J0)
  (8Z,11Z,14Z,17Z)-eicosatetraenoyl-CoA + 2 Fe(II)-[cytochrome b5] + O2 + 2 H(+) = (5Z,8Z,11Z,14Z,17Z)-eicosapentaenoyl-CoA + 2 Fe(III)-[cytochrome b5] + 2 H2O [RHEA:46420]
  (8Z,11Z,14Z)-eicosatrienoyl-CoA + 2 Fe(II)-[cytochrome b5] + O2 + 2 H(+) = (5Z,8Z,11Z,14Z)-eicosatetraenoyl-CoA + 2 Fe(III)-[cytochrome b5] + 2 H2O [RHEA:46424]
  (11E)-octadecenoyl-CoA + 2 Fe(II)-[cytochrome b5] + O2 + 2 H(+) = (5Z,11E)-octadecadienoyl-CoA + 2 Fe(III)-[cytochrome b5] + 2 H2O [RHEA:46060]
Member: acyl-CoA 6-desaturase (EC 1.14.19.3). Genes: ENSMFAG00000042844.2 (A0A2K5U5T7)
  (9Z,12Z)-octadecadienoyl-CoA + 2 Fe(II)-[cytochrome b5] + O2 + 2 H(+) = (6Z,9Z,12Z)-octadecatrienoyl-CoA + 2 Fe(III)-[cytochrome b5] + 2 H2O [RHEA:47140]
  (9Z,12Z,15Z)-octadecatrienoyl-CoA + 2 Fe(II)-[cytochrome b5] + O2 + 2 H(+) = (6Z,9Z,12Z,15Z)-octadecatetraenoyl-CoA + 2 Fe(III)-[cytochrome b5] + 2 H2O [RHEA:47144]
  (9Z,12Z,15Z,18Z,21Z)-tetracosapentaenoyl-CoA + 2 Fe(II)-[cytochrome b5] + O2 + 2 H(+) = (6Z,9Z,12Z,15Z,18Z,21Z)-tetracosahexaenoyl-CoA + 2 Fe(III)-[cytochrome b5] + 2 H2O [RHEA:36999]
  (11Z,14Z)-eicosadienoyl-CoA + 2 Fe(II)-[cytochrome b5] + O2 + 2 H(+) = (8Z,11Z,14Z)-eicosatrienoyl-CoA + 2 Fe(III)-[cytochrome b5] + 2 H2O [RHEA:39567]
  (11E)-octadecenoyl-CoA + 2 Fe(II)-[cytochrome b5] + O2 + 2 H(+) = (6Z,11E)-octadecadienoyl-CoA + 2 Fe(III)-[cytochrome b5] + 2 H2O [RHEA:46064]
  (11Z,14Z,17Z)-eicosatrienoyl-CoA + 2 Fe(II)-[cytochrome b5] + O2 + 2 H(+) = (8Z,11Z,14Z,17Z)-eicosatetraenoyl-CoA + 2 Fe(III)-[cytochrome b5] + 2 H2O [RHEA:39571]
Member: acyl-CoA 6-desaturase (EC 1.14.19.3). Genes: ENSMFAG00000042844.2 (A0A7N9CBC3)
  (9Z,12Z)-octadecadienoyl-CoA + 2 Fe(II)-[cytochrome b5] + O2 + 2 H(+) = (6Z,9Z,12Z)-octadecatrienoyl-CoA + 2 Fe(III)-[cytochrome b5] + 2 H2O [RHEA:47140]
  (9Z,12Z,15Z)-octadecatrienoyl-CoA + 2 Fe(II)-[cytochrome b5] + O2 + 2 H(+) = (6Z,9Z,12Z,15Z)-octadecatetraenoyl-CoA + 2 Fe(III)-[cytochrome b5] + 2 H2O [RHEA:47144]
  (9Z,12Z,15Z,18Z,21Z)-tetracosapentaenoyl-CoA + 2 Fe(II)-[cytochrome b5] + O2 + 2 H(+) = (6Z,9Z,12Z,15Z,18Z,21Z)-tetracosahexaenoyl-CoA + 2 Fe(III)-[cytochrome b5] + 2 H2O [RHEA:36999]
  (11E)-octadecenoyl-CoA + 2 Fe(II)-[cytochrome b5] + O2 + 2 H(+) = (6Z,11E)-octadecadienoyl-CoA + 2 Fe(III)-[cytochrome b5] + 2 H2O [RHEA:46064]
  (11Z,14Z)-eicosadienoyl-CoA + 2 Fe(II)-[cytochrome b5] + O2 + 2 H(+) = (8Z,11Z,14Z)-eicosatrienoyl-CoA + 2 Fe(III)-[cytochrome b5] + 2 H2O [RHEA:39567]
  (11Z,14Z,17Z)-eicosatrienoyl-CoA + 2 Fe(II)-[cytochrome b5] + O2 + 2 H(+) = (8Z,11Z,14Z,17Z)-eicosatetraenoyl-CoA + 2 Fe(III)-[cytochrome b5] + 2 H2O [RHEA:39571]
Other members. Genes: ENSMFAG00000040762.2 (A0A2K5TRV7), ENSMFAG00000001825.2 (A0A2K5TVY3)

Pathway: polyunsaturated fatty acid biosynthesis (lipid metabolism) in Macaca fascicularis.
